Fatty acid synthesis in Citrobacter freundii ERR2221339
Subsystem of AGORA2 Citrobacter freundii ERR2221339, a genome-scale metabolic model of Citrobacter freundii ERR2221339, version 2.01. It holds 127 reactions and 9 genes.

1. 10-methyl-trans-undec-2-enoyl-ACPNAD+ oxidoreductase (A-specific), EC 1.3.1.9
   10-methyl-trans-undec-2-enoyl-ACP + H+ + NADH => 10-methyl-undecanoyl-ACP + NAD+  (cytosol)
   Genes: ERR2221339.contigs.RAST.CDS.4496

2. 10-methyl-undecanoyl-ACPmalonyl-[acyl-carrier-protein] C-acyltransferase (decarboxylating), EC 2.3.1.41
   10-methyl-undecanoyl-ACP + H+ + Malonyl-[acyl-carrier protein] => 12-methyl-3-oxo-tridecanoyl-ACP + acyl carrier protein + CO2  (cytosol)
   Genes: ERR2221339.contigs.RAST.CDS.3476 and ERR2221339.contigs.RAST.CDS.3472

3. 12-methyl-3-oxo-tridecanoyl-ACPNADP+ oxidoreductase, EC 1.1.1.100
   12-methyl-3-oxo-tridecanoyl-ACP + H+ + NADPH <=> 12-methyl-3-hydroxy-tridecanoyl-ACP + NADP+  (cytosol)
   Genes: ERR2221339.contigs.RAST.CDS.3474

4. Fatty-acyl-ACP synthase (n-C14:0ACP), reversed
   acyl carrier protein + CO2 + H2O + Myristoyl-ACP (n-C14:0ACP) + 2 NADP+ => Dodecanoyl-ACP (n-C12:0ACP) + 3 H+ + Malonyl-[acyl-carrier protein] + 2 NADPH  (cytosol)

5. 3-oxoacyl-[acyl-carrier-protein] synthase (n-C14:0), EC 2.3.1.41
   Dodecanoyl-ACP (n-C12:0ACP) + H+ + Malonyl-[acyl-carrier protein] => 3-Oxotetradecanoyl-[acyl-carrier protein] + acyl carrier protein + CO2  (cytosol)
   Genes: (ERR2221339.contigs.RAST.CDS.3472 and ERR2221339.contigs.RAST.CDS.3476) or ERR2221339.contigs.RAST.CDS.3197

6. 3-oxoacyl-[acyl-carrier-protein] reductase (n-C14:0), EC 1.1.1.100
   3-Oxotetradecanoyl-[acyl-carrier protein] + H+ + NADPH <=> (R)-3-Hydroxytetradecanoyl-[acyl-carrier protein] + NADP+  (cytosol)
   Genes: ERR2221339.contigs.RAST.CDS.3474

7. 3-hydroxyacyl-[acyl-carrier-protein] dehydratase (n-C14:0), EC 4.2.1.59
   (R)-3-Hydroxytetradecanoyl-[acyl-carrier protein] => H2O + trans-Tetradec-2-enoyl-[acyl-carrier protein]  (cytosol)

8. enoyl-[acyl-carrier-protein] reductase (NADH) (n-C14:0), EC 1.3.1.9
   H+ + NADH + trans-Tetradec-2-enoyl-[acyl-carrier protein] => Myristoyl-ACP (n-C14:0ACP) + NAD+  (cytosol)
   Genes: ERR2221339.contigs.RAST.CDS.4496

9. 3-oxoacyl-[acyl-carrier-protein] synthase (n-C16:0), EC 2.3.1.41
   H+ + Malonyl-[acyl-carrier protein] + Myristoyl-ACP (n-C14:0ACP) => 3-Oxohexadecanoyl-[acyl-carrier protein] + acyl carrier protein + CO2  (cytosol)
   Genes: (ERR2221339.contigs.RAST.CDS.3472 and ERR2221339.contigs.RAST.CDS.3476) or ERR2221339.contigs.RAST.CDS.3197

10. 3-oxoacyl-[acyl-carrier-protein] reductase (n-C16:0), EC 1.1.1.100
   3-Oxohexadecanoyl-[acyl-carrier protein] + H+ + NADPH <=> R-3-hydroxypalmitoyl-[acyl-carrier protein] + NADP+  (cytosol)
   Genes: ERR2221339.contigs.RAST.CDS.3474

11. 3-hydroxyacyl-[acyl-carrier-protein] dehydratase (n-C16:0), EC 4.2.1.59
   R-3-hydroxypalmitoyl-[acyl-carrier protein] => H2O + trans-Hexadec-2-enoyl-[acyl-carrier protein]  (cytosol)

12. enoyl-[acyl-carrier-protein] reductase (NADH) (n-C16:0), EC 1.3.1.9
   H+ + NADH + trans-Hexadec-2-enoyl-[acyl-carrier protein] => NAD+ + Palmitoyl-ACP (n-C16:0ACP)  (cytosol)
   Genes: ERR2221339.contigs.RAST.CDS.4496

13. 3-oxoacyl-[acyl-carrier-protein] synthase (n-C18:0), EC 2.3.1.41
   H+ + Malonyl-[acyl-carrier protein] + Palmitoyl-ACP (n-C16:0ACP) => 3-Oxooctadecanoyl-[acyl-carrier protein] + acyl carrier protein + CO2  (cytosol)
   Genes: ERR2221339.contigs.RAST.CDS.3472 and ERR2221339.contigs.RAST.CDS.3476

14. 3-oxoacyl-[acyl-carrier-protein] reductase (n-C18:0), EC 1.1.1.100
   3-Oxooctadecanoyl-[acyl-carrier protein] + H+ + NADPH <=> (R)-3-Hydroxyoctadecanoyl-[acyl-carrier protein] + NADP+  (cytosol)
   Genes: ERR2221339.contigs.RAST.CDS.3474

15. 3-hydroxyacyl-[acyl-carrier-protein] dehydratase (n-C18:0), EC 4.2.1.59
   (R)-3-Hydroxyoctadecanoyl-[acyl-carrier protein] => H2O + trans-octadec-2-enoyl-[acyl-carrier protein]  (cytosol)

16. enoyl-[acyl-carrier-protein] reductase (NADH) (n-C18:0), EC 1.3.1.9
   H+ + NADH + trans-octadec-2-enoyl-[acyl-carrier protein] => NAD+ + Octadecanoyl-ACP (n-C18:0ACP)  (cytosol)
   Genes: ERR2221339.contigs.RAST.CDS.4496

17. 3-oxoacyl-[acyl-carrier-protein] synthase (n-C10:0), EC 2.3.1.41
   H+ + Malonyl-[acyl-carrier protein] + Octanoyl-ACP (n-C8:0ACP) => 3-Oxodecanoyl-[acyl-carrier protein] + acyl carrier protein + CO2  (cytosol)
   Genes: (ERR2221339.contigs.RAST.CDS.3472 and ERR2221339.contigs.RAST.CDS.3476) or ERR2221339.contigs.RAST.CDS.3197

18. 3-oxoacyl-[acyl-carrier-protein] reductase (n-C10:0), EC 1.1.1.100
   3-Oxodecanoyl-[acyl-carrier protein] + H+ + NADPH <=> (R)-3-Hydroxydecanoyl-[acyl-carrier protein] + NADP+  (cytosol)
   Genes: ERR2221339.contigs.RAST.CDS.3474

19. 3-hydroxyacyl-[acyl-carrier-protein] dehydratase (n-C10:0), EC 4.2.1.59
   (R)-3-Hydroxydecanoyl-[acyl-carrier protein] => H2O + trans-Dec-2-enoyl-[acyl-carrier protein]  (cytosol)

20. enoyl-[acyl-carrier-protein] reductase (NADH) (n-C10:0), EC 1.3.1.9
   H+ + NADH + trans-Dec-2-enoyl-[acyl-carrier protein] => Decanoyl-ACP (n-C10:0ACP) + NAD+  (cytosol)
   Genes: ERR2221339.contigs.RAST.CDS.4496

21. 3-oxoacyl-[acyl-carrier-protein] synthase (n-C12:0), EC 2.3.1.41
   Decanoyl-ACP (n-C10:0ACP) + H+ + Malonyl-[acyl-carrier protein] => 3-Oxododecanoyl-[acyl-carrier protein] + acyl carrier protein + CO2  (cytosol)
   Genes: (ERR2221339.contigs.RAST.CDS.3472 and ERR2221339.contigs.RAST.CDS.3476) or ERR2221339.contigs.RAST.CDS.3197

22. 3-oxoacyl-[acyl-carrier-protein] reductase (n-C12:0), EC 1.1.1.100
   3-Oxododecanoyl-[acyl-carrier protein] + H+ + NADPH <=> (R)-3-Hydroxydodecanoyl-[acyl-carrier protein] + NADP+  (cytosol)
   Genes: ERR2221339.contigs.RAST.CDS.3474

23. 3-hydroxyacyl-[acyl-carrier-protein] dehydratase (n-C12:0), EC 4.2.1.59
   (R)-3-Hydroxydodecanoyl-[acyl-carrier protein] => H2O + trans-Dodec-2-enoyl-[acyl-carrier protein]  (cytosol)

24. enoyl-[acyl-carrier-protein] reductase (NADH) (n-C12:0), EC 1.3.1.9
   H+ + NADH + trans-Dodec-2-enoyl-[acyl-carrier protein] => Dodecanoyl-ACP (n-C12:0ACP) + NAD+  (cytosol)
   Genes: ERR2221339.contigs.RAST.CDS.4496

25. 10-methyl-dodecanoyl-ACPmalonyl-[acyl-carrier-protein] C-acyltransferase (decarboxylating), EC 2.3.1.41
   10-methyl-dodecanoyl-ACP + H+ + Malonyl-[acyl-carrier protein] => 12-methyl-3-oxo-tetra-decanoyl-ACP + acyl carrier protein + CO2  (cytosol)
   Genes: ERR2221339.contigs.RAST.CDS.3472 and ERR2221339.contigs.RAST.CDS.3476

26. 12-methyl-3-oxo-tetra-decanoyl-ACPNADP+ oxidoreductase, EC 1.1.1.100
   12-methyl-3-oxo-tetra-decanoyl-ACP + H+ + NADPH <=> 12-methyl-3-hydroxy-tetra-decanoyl-ACP + NADP+  (cytosol)
   Genes: ERR2221339.contigs.RAST.CDS.3474

27. 12-methyl-3-hydroxy-tetra-decanoyl-ACP hydro-lyase, EC 4.2.1.59
   12-methyl-3-hydroxy-tetra-decanoyl-ACP => 12-methyl-trans-tetra-dec-2-enoyl-ACP + H2O  (cytosol)

28. 12-methyl-trans-tetra-dec-2-enoyl-ACPNAD+ oxidoreductase (A-specific), EC 1.3.1.9
   12-methyl-trans-tetra-dec-2-enoyl-ACP + H+ + NADH => 12-methyl-tetra-decanoyl-ACP + NAD+  (cytosol)
   Genes: ERR2221339.contigs.RAST.CDS.4496

29. 12-methyl-tetra-decanoyl-ACPmalonyl-[acyl-carrier-protein] C-acyltransferase (decarboxylating), EC 2.3.1.41
   12-methyl-tetra-decanoyl-ACP + H+ + Malonyl-[acyl-carrier protein] => 14-methyl-3-oxo-hexa-decanoyl-ACP + acyl carrier protein + CO2  (cytosol)
   Genes: ERR2221339.contigs.RAST.CDS.3476 and ERR2221339.contigs.RAST.CDS.3472

30. 14-methyl-3-oxo-hexa-decanoyl-ACPNADP+ oxidoreductase, EC 1.1.1.100
   14-methyl-3-oxo-hexa-decanoyl-ACP + H+ + NADPH <=> 14-methyl-3-hydroxy-hexa-decanoyl-ACP + NADP+  (cytosol)
   Genes: ERR2221339.contigs.RAST.CDS.3474

31. 14-methyl-3-hydroxy-hexa-decanoyl-ACP hydro-lyase, EC 4.2.1.59
   14-methyl-3-hydroxy-hexa-decanoyl-ACP => 14-methyl-trans-hexa-dec-2-enoyl-ACP + H2O  (cytosol)

32. 14-methyl-trans-hexa-dec-2-enoyl-ACPNAD+ oxidoreductase (A-specific), EC 1.3.1.9
   14-methyl-trans-hexa-dec-2-enoyl-ACP + H+ + NADH => 14-methyl-hexa-decanoyl-ACP + NAD+  (cytosol)
   Genes: ERR2221339.contigs.RAST.CDS.4496

33. 11-methyl-dodecanoyl-ACPmalonyl-[acyl-carrier-protein] C-acyltransferase (decarboxylating), EC 2.3.1.41
   11-methyl-dodecanoyl-ACP + H+ + Malonyl-[acyl-carrier protein] => 13-methyl-3-oxo-tetra-decanoyl-ACP + acyl carrier protein + CO2  (cytosol)
   Genes: ERR2221339.contigs.RAST.CDS.3476 and ERR2221339.contigs.RAST.CDS.3472

34. 13-methyl-3-oxo-tetra-decanoyl-ACPNADP+ oxidoreductase, EC 1.1.1.100
   13-methyl-3-oxo-tetra-decanoyl-ACP + H+ + NADPH <=> 13-methyl-3-hydroxy-tetra-decanoyl-ACP + NADP+  (cytosol)
   Genes: ERR2221339.contigs.RAST.CDS.3474

35. 13-methyl-3-hydroxy-tetra-decanoyl-ACP hydro-lyase, EC 4.2.1.59
   13-methyl-3-hydroxy-tetra-decanoyl-ACP => 13-methyl-trans-tetra-dec-2-enoyl-ACP + H2O  (cytosol)

36. 13-methyl-trans-tetra-dec-2-enoyl-ACPNAD+ oxidoreductase (A-specific), EC 1.3.1.9
   13-methyl-trans-tetra-dec-2-enoyl-ACP + H+ + NADH => 13-methyl-tetra-decanoyl-ACP + NAD+  (cytosol)
   Genes: ERR2221339.contigs.RAST.CDS.4496

37. 13-methyl-tetra-decanoyl-ACPmalonyl-[acyl-carrier-protein] C-acyltransferase (decarboxylating), EC 2.3.1.41
   13-methyl-tetra-decanoyl-ACP + H+ + Malonyl-[acyl-carrier protein] => 15-methyl-3-oxo-hexa-decanoyl-ACP + acyl carrier protein + CO2  (cytosol)
   Genes: ERR2221339.contigs.RAST.CDS.3472 and ERR2221339.contigs.RAST.CDS.3476

38. 15-methyl-3-oxo-hexa-decanoyl-ACPNADP+ oxidoreductase, EC 1.1.1.100
   15-methyl-3-oxo-hexa-decanoyl-ACP + H+ + NADPH <=> 15-methyl-3-hydroxy-hexa-decanoyl-ACP + NADP+  (cytosol)
   Genes: ERR2221339.contigs.RAST.CDS.3474

39. 15-methyl-3-hydroxy-hexa-decanoyl-ACP hydro-lyase, EC 4.2.1.59
   15-methyl-3-hydroxy-hexa-decanoyl-ACP => 15-methyl-trans-hexa-dec-2-enoyl-ACP + H2O  (cytosol)

40. 15-methyl-trans-hexa-dec-2-enoyl-ACPNAD+ oxidoreductase (A-specific), EC 1.3.1.9
   15-methyl-trans-hexa-dec-2-enoyl-ACP + H+ + NADH => 15-methyl-hexa-decanoyl-ACP + NAD+  (cytosol)
   Genes: ERR2221339.contigs.RAST.CDS.4496

41. 12-methyl-tridecanoyl-ACPmalonyl-[acyl-carrier-protein] C-acyltransferase (decarboxylating), EC 2.3.1.41
   12-methyl-tridecanoyl-ACP + H+ + Malonyl-[acyl-carrier protein] => 14-methyl-3-oxo-pentadecanoyl-ACP + acyl carrier protein + CO2  (cytosol)
   Genes: ERR2221339.contigs.RAST.CDS.3476 and ERR2221339.contigs.RAST.CDS.3472

42. 14-methyl-3-oxo-pentadecanoyl-ACPNADP+ oxidoreductase, EC 1.1.1.100
   14-methyl-3-oxo-pentadecanoyl-ACP + H+ + NADPH <=> 14-methyl-3-hydroxy-pentadecanoyl-ACP + NADP+  (cytosol)
   Genes: ERR2221339.contigs.RAST.CDS.3474

43. 2-methylpropionyl-ACPmalonyl-[acyl-carrier-protein] C-acyltransferase (decarboxylating), EC 2.3.1.41
   2-methylpropionyl-ACP,isobutyryl-ACP + H+ + Malonyl-[acyl-carrier protein] => 4-methyl-3-oxo-pentanoyl-ACP + acyl carrier protein + CO2  (cytosol)
   Genes: ERR2221339.contigs.RAST.CDS.3472 and ERR2221339.contigs.RAST.CDS.3476

44. 4-methyl-3-oxo-pentanoyl-ACPNADP+ oxidoreductase, EC 1.1.1.100
   4-methyl-3-oxo-pentanoyl-ACP + H+ + NADPH <=> 4-methyl-3-hydroxy-pentanoyl-ACP + NADP+  (cytosol)
   Genes: ERR2221339.contigs.RAST.CDS.3474

45. 3-methylbutanoyl-ACPmalonyl-[acyl-carrier-protein] C-acyltransferase (decarboxylating), EC 2.3.1.41
   3-methylbutanoyl-ACP,isovaleryl-ACP + H+ + Malonyl-[acyl-carrier protein] => 5-methyl-3-oxo-hexanoyl-ACP + acyl carrier protein + CO2  (cytosol)
   Genes: ERR2221339.contigs.RAST.CDS.3476 and ERR2221339.contigs.RAST.CDS.3472

46. 5-methyl-3-oxo-hexanoyl-ACPNADP+ oxidoreductase, EC 1.1.1.100
   5-methyl-3-oxo-hexanoyl-ACP + H+ + NADPH <=> 5-methyl-3-hydroxy-hexanoyl-ACP + NADP+  (cytosol)
   Genes: ERR2221339.contigs.RAST.CDS.3474

47. 5-methyl-3-hydroxy-hexanoyl-ACP hydro-lyase, EC 4.2.1.59
   5-methyl-3-hydroxy-hexanoyl-ACP => 5-methyl-trans-hex-2-enoyl-ACP + H2O  (cytosol)

48. 5-methyl-trans-hex-2-enoyl-ACPNAD+ oxidoreductase (A-specific), EC 1.3.1.9
   5-methyl-trans-hex-2-enoyl-ACP + H+ + NADH => 5-methyl-hexanoyl-ACP + NAD+  (cytosol)
   Genes: ERR2221339.contigs.RAST.CDS.4496

49. 5-methyl-hexanoyl-ACPmalonyl-[acyl-carrier-protein] C-acyltransferase (decarboxylating), EC 2.3.1.41
   5-methyl-hexanoyl-ACP + H+ + Malonyl-[acyl-carrier protein] => 7-methyl-3-oxo-octanoyl-ACP + acyl carrier protein + CO2  (cytosol)
   Genes: ERR2221339.contigs.RAST.CDS.3472 and ERR2221339.contigs.RAST.CDS.3476

50. 7-methyl-3-oxo-octanoyl-ACPNADP+ oxidoreductase, EC 1.1.1.100
   7-methyl-3-oxo-octanoyl-ACP + H+ + NADPH <=> 7-methyl-3-hydroxy-octanoyl-ACP + NADP+  (cytosol)
   Genes: ERR2221339.contigs.RAST.CDS.3474

51. 7-methyl-3-hydroxy-octanoyl-ACP hydro-lyase, EC 4.2.1.59
   7-methyl-3-hydroxy-octanoyl-ACP => 7-methyl-trans-oct-2-enoyl-ACP + H2O  (cytosol)

52. 7-methyl-trans-oct-2-enoyl-ACPNAD+ oxidoreductase (A-specific), EC 1.3.1.9
   7-methyl-trans-oct-2-enoyl-ACP + H+ + NADH => 7-methyl-octanoyl-ACP + NAD+  (cytosol)
   Genes: ERR2221339.contigs.RAST.CDS.4496

53. 7-methyl-octanoyl-ACPmalonyl-[acyl-carrier-protein] C-acyltransferase (decarboxylating), EC 2.3.1.41
   7-methyl-octanoyl-ACP + H+ + Malonyl-[acyl-carrier protein] => 9-methyl-3-oxo-decanoyl-ACP + acyl carrier protein + CO2  (cytosol)
   Genes: ERR2221339.contigs.RAST.CDS.3476 and ERR2221339.contigs.RAST.CDS.3472

54. 9-methyl-3-oxo-decanoyl-ACPNADP+ oxidoreductase, EC 1.1.1.100
   9-methyl-3-oxo-decanoyl-ACP + H+ + NADPH <=> 9-methyl-3-hydroxy-decanoyl-ACP + NADP+  (cytosol)
   Genes: ERR2221339.contigs.RAST.CDS.3474

55. 9-methyl-3-hydroxy-decanoyl-ACP hydro-lyase, EC 4.2.1.59
   9-methyl-3-hydroxy-decanoyl-ACP => 9-methyl-trans-dec-2-enoyl-ACP + H2O  (cytosol)

56. 9-methyl-trans-dec-2-enoyl-ACPNAD+ oxidoreductase (A-specific), EC 1.3.1.9
   9-methyl-trans-dec-2-enoyl-ACP + H+ + NADH => 9-methyl-decanoyl-ACP + NAD+  (cytosol)
   Genes: ERR2221339.contigs.RAST.CDS.4496

57. 9-methyl-decanoyl-ACPmalonyl-[acyl-carrier-protein] C-acyltransferase (decarboxylating), EC 2.3.1.41
   9-methyl-decanoyl-ACP + H+ + Malonyl-[acyl-carrier protein] => 11-methyl-3-oxo-dodecanoyl-ACP + acyl carrier protein + CO2  (cytosol)
   Genes: ERR2221339.contigs.RAST.CDS.3472 and ERR2221339.contigs.RAST.CDS.3476

58. 11-methyl-3-oxo-dodecanoyl-ACPNADP+ oxidoreductase, EC 1.1.1.100
   11-methyl-3-oxo-dodecanoyl-ACP + H+ + NADPH <=> 11-methyl-3-hydroxy-dodecanoyl-ACP + NADP+  (cytosol)
   Genes: ERR2221339.contigs.RAST.CDS.3474

59. 11-methyl-3-hydroxy-dodecanoyl-ACP hydro-lyase, EC 4.2.1.59
   11-methyl-3-hydroxy-dodecanoyl-ACP => 11-methyl-trans-dodec-2-enoyl-ACP + H2O  (cytosol)

60. 11-methyl-trans-dodec-2-enoyl-ACPNAD+ oxidoreductase (A-specific), EC 1.3.1.9
   11-methyl-trans-dodec-2-enoyl-ACP + H+ + NADH => 11-methyl-dodecanoyl-ACP + NAD+  (cytosol)
   Genes: ERR2221339.contigs.RAST.CDS.4496

61. 4-methyl-3-oxo-hexanoyl-ACPmalonyl-[acyl-carrier-protein] C-acyltransferase (decarboxylating), EC 2.3.1.41
   2-methylbutanoyl-ACP,2-methylbutyryl-ACP + H+ + Malonyl-[acyl-carrier protein] => 4-methyl-3-oxo-hexanoyl-ACP + acyl carrier protein + CO2  (cytosol)
   Genes: ERR2221339.contigs.RAST.CDS.3472 and ERR2221339.contigs.RAST.CDS.3476

62. 4-methyl-3-oxo-hexanoyl-ACPNADP+ oxidoreductase, EC 1.1.1.100
   4-methyl-3-oxo-hexanoyl-ACP + H+ + NADPH <=> 4-methyl-3-hydroxy-hexanoyl-ACP + NADP+  (cytosol)
   Genes: ERR2221339.contigs.RAST.CDS.3474

63. 4-methyl-3-hydroxy-hexanoyl-ACP hydro-lyase, EC 4.2.1.59
   4-methyl-3-hydroxy-hexanoyl-ACP => 4-methyl-trans-hex-2-enoyl-ACP + H2O  (cytosol)

64. 4-methyl-trans-hex-2-enoyl-ACPNAD+ oxidoreductase (A-specific), EC 1.3.1.9
   4-methyl-trans-hex-2-enoyl-ACP + H+ + NADH => 4-methyl-hexanoyl-ACP + NAD+  (cytosol)
   Genes: ERR2221339.contigs.RAST.CDS.4496

65. 4-methyl-hexanoyl-ACPmalonyl-[acyl-carrier-protein] C-acyltransferase (decarboxylating), EC 2.3.1.41
   4-methyl-hexanoyl-ACP + H+ + Malonyl-[acyl-carrier protein] => 6-methyl-3-oxo-octanoyl-ACP + acyl carrier protein + CO2  (cytosol)
   Genes: ERR2221339.contigs.RAST.CDS.3476 and ERR2221339.contigs.RAST.CDS.3472

66. 6-methyl-3-oxo-octanoyl-ACPNADP+ oxidoreductase, EC 1.1.1.100
   6-methyl-3-oxo-octanoyl-ACP + H+ + NADPH <=> 6-methyl-3-hydroxy-octanoyl-ACP + NADP+  (cytosol)
   Genes: ERR2221339.contigs.RAST.CDS.3474

67. 6-methyl-3-hydroxy-octanoyl-ACP hydro-lyase, EC 4.2.1.59
   6-methyl-3-hydroxy-octanoyl-ACP => 6-methyl-trans-oct-2-enoyl-ACP + H2O  (cytosol)

68. 6-methyl-trans-oct-2-enoyl-ACPNAD+ oxidoreductase (A-specific), EC 1.3.1.9
   6-methyl-trans-oct-2-enoyl-ACP + H+ + NADH => 6-methyl-octanoyl-ACP + NAD+  (cytosol)
   Genes: ERR2221339.contigs.RAST.CDS.4496

69. 6-methyl-octanoyl-ACPmalonyl-[acyl-carrier-protein] C-acyltransferase (decarboxylating), EC 2.3.1.41
   6-methyl-octanoyl-ACP + H+ + Malonyl-[acyl-carrier protein] => 8-methyl-3-oxo-decanoyl-ACP + acyl carrier protein + CO2  (cytosol)
   Genes: ERR2221339.contigs.RAST.CDS.3472 and ERR2221339.contigs.RAST.CDS.3476

70. 8-methyl-3-oxo-decanoyl-ACPNADP+ oxidoreductase, EC 1.1.1.100
   8-methyl-3-oxo-decanoyl-ACP + H+ + NADPH <=> 8-methyl-3-hydroxy-decanoyl-ACP + NADP+  (cytosol)
   Genes: ERR2221339.contigs.RAST.CDS.3474

71. 8-methyl-3-hydroxy-decanoyl-ACP hydro-lyase, EC 4.2.1.59
   8-methyl-3-hydroxy-decanoyl-ACP => 8-methyl-trans-dec-2-enoyl-ACP + H2O  (cytosol)

72. 8-methyl-trans-dec-2-enoyl-ACPNAD+ oxidoreductase (A-specific), EC 1.3.1.9
   8-methyl-trans-dec-2-enoyl-ACP + H+ + NADH => 8-methyl-decanoyl-ACP + NAD+  (cytosol)
   Genes: ERR2221339.contigs.RAST.CDS.4496

73. 8-methyl-decanoyl-ACPmalonyl-[acyl-carrier-protein] C-acyltransferase (decarboxylating), EC 2.3.1.41
   8-methyl-decanoyl-ACP + H+ + Malonyl-[acyl-carrier protein] => 10-methyl-3-oxo-dodecanoyl-ACP + acyl carrier protein + CO2  (cytosol)
   Genes: ERR2221339.contigs.RAST.CDS.3476 and ERR2221339.contigs.RAST.CDS.3472

74. 10-methyl-3-oxo-dodecanoyl-ACPNADP+ oxidoreductase, EC 1.1.1.100
   10-methyl-3-oxo-dodecanoyl-ACP + H+ + NADPH <=> 10-methyl-3-hydroxy-dodecanoyl-ACP + NADP+  (cytosol)
   Genes: ERR2221339.contigs.RAST.CDS.3474

75. 10-methyl-3-hydroxy-dodecanoyl-ACP hydro-lyase, EC 4.2.1.59
   10-methyl-3-hydroxy-dodecanoyl-ACP => 10-methyl-trans-dodec-2-enoyl-ACP + H2O  (cytosol)

76. 10-methyl-trans-dodec-2-enoyl-ACPNAD+ oxidoreductase (A-specific), EC 1.3.1.9
   10-methyl-trans-dodec-2-enoyl-ACP + H+ + NADH => 10-methyl-dodecanoyl-ACP + NAD+  (cytosol)
   Genes: ERR2221339.contigs.RAST.CDS.4496

77. 4-methyl-pentanoyl-ACPmalonyl-[acyl-carrier-protein] C-acyltransferase (decarboxylating), EC 2.3.1.41
   4-methyl-pentanoyl-ACP + H+ + Malonyl-[acyl-carrier protein] => 6-methyl-3-oxo-heptanoyl-ACP + acyl carrier protein + CO2  (cytosol)
   Genes: ERR2221339.contigs.RAST.CDS.3472 and ERR2221339.contigs.RAST.CDS.3476

78. 6-methyl-3-oxo-heptanoyl-ACPNADP+ oxidoreductase, EC 1.1.1.100
   6-methyl-3-oxo-heptanoyl-ACP + H+ + NADPH <=> 6-methyl-3-hydroxy-heptanoyl-ACP + NADP+  (cytosol)
   Genes: ERR2221339.contigs.RAST.CDS.3474

79. 3-oxoacyl-[acyl-carrier-protein] synthase (n-C6:0), EC 2.3.1.41
   Butyryl-ACP (n-C4:0ACP) + H+ + Malonyl-[acyl-carrier protein] => 3-Oxohexanoyl-[acyl-carrier protein] + acyl carrier protein + CO2  (cytosol)
   Genes: (ERR2221339.contigs.RAST.CDS.3476 and ERR2221339.contigs.RAST.CDS.3472) or ERR2221339.contigs.RAST.CDS.3197

80. 3-oxoacyl-[acyl-carrier-protein] reductase (n-C6:0), EC 1.1.1.100
   3-Oxohexanoyl-[acyl-carrier protein] + H+ + NADPH <=> (R)-3-Hydroxyhexanoyl-[acyl-carrier protein] + NADP+  (cytosol)
   Genes: ERR2221339.contigs.RAST.CDS.3474

81. 3-hydroxyacyl-[acyl-carrier-protein] dehydratase (n-C6:0), EC 4.2.1.59
   (R)-3-Hydroxyhexanoyl-[acyl-carrier protein] => H2O + trans-Hex-2-enoyl-[acyl-carrier protein]  (cytosol)

82. enoyl-[acyl-carrier-protein] reductase (NADH) (n-C6:0), EC 1.3.1.9
   H+ + NADH + trans-Hex-2-enoyl-[acyl-carrier protein] => Hexanoyl-ACP (n-C6:0ACP) + NAD+  (cytosol)
   Genes: ERR2221339.contigs.RAST.CDS.4496

83. 3-oxoacyl-[acyl-carrier-protein] synthase (n-C8:0), EC 2.3.1.41
   H+ + Hexanoyl-ACP (n-C6:0ACP) + Malonyl-[acyl-carrier protein] => 3-Oxooctanoyl-[acyl-carrier protein] + acyl carrier protein + CO2  (cytosol)
   Genes: (ERR2221339.contigs.RAST.CDS.3472 and ERR2221339.contigs.RAST.CDS.3476) or ERR2221339.contigs.RAST.CDS.3197

84. 3-oxoacyl-[acyl-carrier-protein] reductase (n-C8:0), EC 1.1.1.100
   3-Oxooctanoyl-[acyl-carrier protein] + H+ + NADPH <=> (R)-3-Hydroxyoctanoyl-[acyl-carrier protein] + NADP+  (cytosol)
   Genes: ERR2221339.contigs.RAST.CDS.3474

85. 3-hydroxyacyl-[acyl-carrier-protein] dehydratase (n-C8:0), EC 4.2.1.59
   (R)-3-Hydroxyoctanoyl-[acyl-carrier protein] => H2O + trans-Oct-2-enoyl-[acyl-carrier protein]  (cytosol)

86. enoyl-[acyl-carrier-protein] reductase (NADH) (n-C8:0), EC 1.3.1.9
   H+ + NADH + trans-Oct-2-enoyl-[acyl-carrier protein] => NAD+ + Octanoyl-ACP (n-C8:0ACP)  (cytosol)
   Genes: ERR2221339.contigs.RAST.CDS.4496

87. 6-methyl-heptanoyl-ACPmalonyl-[acyl-carrier-protein] C-acyltransferase (decarboxylating), EC 2.3.1.41
   6-methyl-heptanoyl-ACP + H+ + Malonyl-[acyl-carrier protein] => 8-methyl-3-oxo-nonanoyl-ACP + acyl carrier protein + CO2  (cytosol)
   Genes: ERR2221339.contigs.RAST.CDS.3472 and ERR2221339.contigs.RAST.CDS.3476

88. 8-methyl-3-oxo-nonanoyl-ACPNADP+ oxidoreductase, EC 1.1.1.100
   8-methyl-3-oxo-nonanoyl-ACP + H+ + NADPH <=> 8-methyl-3-hydroxy-nonanoyl-ACP + NADP+  (cytosol)
   Genes: ERR2221339.contigs.RAST.CDS.3474

89. 8-methyl-nonanoyl-ACPmalonyl-[acyl-carrier-protein] C-acyltransferase (decarboxylating), EC 2.3.1.41
   8-methyl-nonanoyl-ACP + H+ + Malonyl-[acyl-carrier protein] => 10-methyl-3-oxo-undecanoyl-ACP + acyl carrier protein + CO2  (cytosol)
   Genes: ERR2221339.contigs.RAST.CDS.3476 and ERR2221339.contigs.RAST.CDS.3472

90. 10-methyl-3-oxo-undecanoyl-ACPNADP+ oxidoreductase, EC 1.1.1.100
   10-methyl-3-oxo-undecanoyl-ACP + H+ + NADPH <=> 10-methyl-3-hydroxy-undecanoyl-ACP + NADP+  (cytosol)
   Genes: ERR2221339.contigs.RAST.CDS.3474

91. beta-ketoacyl-ACP synthase, EC 2.3.1.41
   Acetyl-ACP + H+ + Malonyl-[acyl-carrier protein] => acyl carrier protein + Acetoacetyl-ACP + CO2  (cytosol)
   Genes: (ERR2221339.contigs.RAST.CDS.3476 and ERR2221339.contigs.RAST.CDS.3472) or ERR2221339.contigs.RAST.CDS.3197

92. 3-oxoacyl-[acyl-carrier-protein] reductase (n-C4:0), EC 1.1.1.100
   Acetoacetyl-ACP + H+ + NADPH <=> (3R)-3-Hydroxyacyl-[acyl-carrier protein] + NADP+  (cytosol)
   Genes: ERR2221339.contigs.RAST.CDS.3474

93. 3-hydroxyacyl-[acyl-carrier-protein] dehydratase (n-C4:0), EC 4.2.1.59
   (3R)-3-Hydroxyacyl-[acyl-carrier protein] => But-2-enoyl-[acyl-carrier protein] + H2O  (cytosol)

94. enoyl-[acyl-carrier-protein] reductase (NADH) (n-C4:0), EC 1.3.1.9
   But-2-enoyl-[acyl-carrier protein] + H+ + NADH => Butyryl-ACP (n-C4:0ACP) + NAD+  (cytosol)
   Genes: ERR2221339.contigs.RAST.CDS.4496

95. 12-methyl-trans-tridec-2-enoyl-ACPNAD+ oxidoreductase (A-specific), EC 1.3.1.9
   12-methyl-trans-tridec-2-enoyl-ACP + H+ + NADH => 12-methyl-tridecanoyl-ACP + NAD+  (cytosol)
   Genes: ERR2221339.contigs.RAST.CDS.4496

96. 14-methyl-trans-pentadec-2-enoyl-ACPNAD+ oxidoreductase (A-specific), EC 1.3.1.9
   14-methyl-trans-pentadec-2-enoyl-ACP + H+ + NADH => 14-methyl-pentadecanoyl-ACP + NAD+  (cytosol)
   Genes: ERR2221339.contigs.RAST.CDS.4496

97. 4-methyl-trans-pent-2-enoyl-ACPNAD+ oxidoreductase (A-specific), EC 1.3.1.9
   4-methyl-trans-pent-2-enoyl-ACP + H+ + NADH => 4-methyl-pentanoyl-ACP + NAD+  (cytosol)
   Genes: ERR2221339.contigs.RAST.CDS.4496

98. 6-methyl-trans-hept-2-enoyl-ACPNAD+ oxidoreductase (A-specific), EC 1.3.1.9
   6-methyl-trans-hept-2-enoyl-ACP + H+ + NADH => 6-methyl-heptanoyl-ACP + NAD+  (cytosol)
   Genes: ERR2221339.contigs.RAST.CDS.4496

99. 8-methyl-trans-non-2-enoyl-ACPNAD+ oxidoreductase (A-specific), EC 1.3.1.9
   8-methyl-trans-non-2-enoyl-ACP + H+ + NADH => 8-methyl-nonanoyl-ACP + NAD+  (cytosol)
   Genes: ERR2221339.contigs.RAST.CDS.4496

100. 3-hydroxyacyl-CoA dehydratase (3-hydroxyisobutyryl-CoA), EC 4.2.1.17
   2-Methylprop-2-enoyl-CoA + H2O => (S)-3-Hydroxyisobutyryl-CoA  (cytosol)
   Genes: ERR2221339.contigs.RAST.CDS.105 or ERR2221339.contigs.RAST.CDS.3187

101. 2-Methylprop-2-enoyl-CoA (2-Methylbut-2-enoyl-CoA), EC 4.2.1.17
   2-methylcrotonoyl-CoA(4-) + H2O <=> (2S,3S)-3-hydroxy-2-methylbutanoyl-CoA(4-)  (cytosol)
   Genes: ERR2221339.contigs.RAST.CDS.3187 or ERR2221339.contigs.RAST.CDS.105

102. 3-hydroxyacyl-CoA dehydrogenase (2-Methylacetoacetyl-CoA), EC 1.1.1.35
   (2S,3S)-3-hydroxy-2-methylbutanoyl-CoA(4-) + NAD+ <=> 2-methylacetoacetyl-CoA(4-) + H+ + NADH  (cytosol)
   Genes: unknown gene and (ERR2221339.contigs.RAST.CDS.105 or ERR2221339.contigs.RAST.CDS.4812 or ERR2221339.contigs.RAST.CDS.3187)

103. Fatty-Acid- Coenzyme A Ligase (Tetradecanoate), EC 6.2.1.3
   ATP + CoA + tetradecanoate (n-C14:0) => AMP + Diphosphate + Tetradecanoyl-CoA (n-C14:0CoA)  (cytosol)
   Genes: ERR2221339.contigs.RAST.CDS.4628

104. C160 Fatty Acid Activation, EC 6.2.1.3
   ATP + CoA + Hexadecanoate (n-C16:0) => AMP + Palmitoyl-CoA (n-C16:0CoA) + Diphosphate  (cytosol)
   Genes: ERR2221339.contigs.RAST.CDS.4628

105. Fatty-Acid- Coenzyme A Ligase (Hexadecenoate)
   ATP + CoA + Hexadecenoate (n-C16:1) <=> AMP + Hexadecenoyl-CoA (n-C16:1CoA) + Diphosphate  (cytosol)
   Genes: ERR2221339.contigs.RAST.CDS.4628

106. C180 Fatty Acid Activation, EC 6.2.1.3
   ATP + CoA + octadecanoate (n-C18:0) => AMP + Diphosphate + Stearoyl-CoA (n-C18:0CoA)  (cytosol)
   Genes: ERR2221339.contigs.RAST.CDS.4628

107. C181 Fatty Acid Activation, EC 6.2.1.3
   ATP + CoA + octadecenoate (n-C18:1) => AMP + Octadecenoyl-CoA (n-C18:1CoA) + Diphosphate  (cytosol)
   Genes: ERR2221339.contigs.RAST.CDS.4628

108. fatty-acid--CoA ligase (ANTEISO15), EC 6.2.1.3
   ATP + CoA + Fatty acid (Anteiso-C15:0) <=> fa4coa,Anteiso-C15:0 CoA Anteisopentadecanoyl-CoA + AMP + Diphosphate  (cytosol)
   Genes: ERR2221339.contigs.RAST.CDS.4628

109. fatty-acid--CoA ligase (ANTEISO17), EC 6.2.1.3
   ATP + CoA + Fatty acid (Anteiso-C17:0) <=> fa12coa,Anteiso-C17:0 CoA Anteisoheptadecanoyl-CoA + AMP + Diphosphate  (cytosol)
   Genes: ERR2221339.contigs.RAST.CDS.4628

110. fatty-acid--CoA ligase (ISO14), EC 6.2.1.3
   ATP + CoA + Fatty acid (Iso-C14:0) <=> AMP + fa1coa,Iso-C14:0 CoA Isotetradecanoyl-CoA + Diphosphate  (cytosol)
   Genes: ERR2221339.contigs.RAST.CDS.4628

111. fatty-acid--CoA ligase (ISO15), EC 6.2.1.3
   ATP + CoA + Fatty acid (Iso-C15:0) <=> AMP + fa3coa,Iso-C15:0 CoA Isopentadecanoyl-CoA + Diphosphate  (cytosol)
   Genes: ERR2221339.contigs.RAST.CDS.4628

112. fatty-acid--CoA ligase (ISO16), EC 6.2.1.3
   ATP + CoA + Fatty acid (iso-C16:0) <=> AMP + fa6coa,Iso-C16:0 CoA Isohexadecanoyl-CoA + Diphosphate  (cytosol)
   Genes: ERR2221339.contigs.RAST.CDS.4628

113. fatty-acid--CoA ligase (ISO17), EC 6.2.1.3
   ATP + CoA + Fatty acid (Iso-C17:0) <=> AMP + fa11coa, Iso-C17:0 CoA Isoheptadecanoyl-CoA + Diphosphate  (cytosol)
   Genes: ERR2221339.contigs.RAST.CDS.4628

114. 3-hydroxyacyl-CoA dehydrogenase (acetoacetyl-CoA), EC 1.1.1.35
   Acetoacetyl-CoA + H+ + NADH <=> (S)-3-hydroxybutanoyl-CoA(4-) + NAD+  (cytosol)
   Genes: unknown gene and (ERR2221339.contigs.RAST.CDS.105 or ERR2221339.contigs.RAST.CDS.4812 or ERR2221339.contigs.RAST.CDS.3187)

115. 3-hydroxyacyl-CoA dehydratase (3-hydroxybutanoyl-CoA), EC 4.2.1.17
   (S)-3-hydroxybutanoyl-CoA(4-) <=> crotonoyl-CoA(4-) + H2O  (cytosol)
   Genes: ERR2221339.contigs.RAST.CDS.3187 or ERR2221339.contigs.RAST.CDS.105

116. 3-hydroxyacyl-CoA dehydrogenase (3-oxohexanoyl-CoA), EC 1.1.1.35
   3-Oxohexanoyl-CoA + H+ + NADH <=> (S)-3-Hydroxyhexanoyl-CoA + NAD+  (cytosol)
   Genes: (ERR2221339.contigs.RAST.CDS.105 or ERR2221339.contigs.RAST.CDS.4812 or ERR2221339.contigs.RAST.CDS.3187) and unknown gene

117. 3-hydroxyacyl-CoA dehydrogenase (3-oxooctanoyl-CoA), EC 1.1.1.35
   3-Oxooctanoyl-CoA + H+ + NADH <=> (S)-3-Hydroxyoctanoyl-CoA + NAD+  (cytosol)
   Genes: (ERR2221339.contigs.RAST.CDS.4812 or ERR2221339.contigs.RAST.CDS.105 or ERR2221339.contigs.RAST.CDS.3187) and unknown gene

118. 3-hydroxyacyl-CoA dehydratase (3-hydroxyoctanoyl-CoA), EC 4.2.1.17
   (S)-3-Hydroxyoctanoyl-CoA <=> H2O + trans-Oct-2-enoyl-CoA  (cytosol)
   Genes: ERR2221339.contigs.RAST.CDS.105 or ERR2221339.contigs.RAST.CDS.3187

119. 3-hydroxyacyl-CoA dehydrogenase (3-oxodecanoyl-CoA), EC 1.1.1.35
   3-Oxodecanoyl-CoA + H+ + NADH <=> (S)-3-Hydroxydecanoyl-CoA + NAD+  (cytosol)
   Genes: (ERR2221339.contigs.RAST.CDS.3187 or ERR2221339.contigs.RAST.CDS.4812 or ERR2221339.contigs.RAST.CDS.105) and unknown gene

120. 3-hydroxyacyl-CoA dehydratase (3-hydroxydecanoyl-CoA), EC 4.2.1.17
   (S)-3-Hydroxydecanoyl-CoA <=> trans-Dec-2-enoyl-CoA + H2O  (cytosol)
   Genes: ERR2221339.contigs.RAST.CDS.3187 or ERR2221339.contigs.RAST.CDS.105

121. 3-hydroxyacyl-CoA dehydrogenase (3-oxododecanoyl-CoA), EC 1.1.1.35
   3-Oxododecanoyl-CoA + H+ + NADH <=> (S)-3-Hydroxydodecanoyl-CoA + NAD+  (cytosol)
   Genes: unknown gene and (ERR2221339.contigs.RAST.CDS.3187 or ERR2221339.contigs.RAST.CDS.4812 or ERR2221339.contigs.RAST.CDS.105)

122. 3-hydroxyacyl-CoA dehydratase (3-hydroxydodecanoyl-CoA), EC 4.2.1.17
   (S)-3-Hydroxydodecanoyl-CoA <=> trans-Dodec-2-enoyl-CoA + H2O  (cytosol)
   Genes: ERR2221339.contigs.RAST.CDS.3187 or ERR2221339.contigs.RAST.CDS.105

123. 3-hydroxyacyl-CoA dehydrogenase (3-oxotetradecanoyl-CoA), EC 1.1.1.35
   3-Oxotetradecanoyl-CoA + H+ + NADH <=> (S)-3-Hydroxytetradecanoyl-CoA + NAD+  (cytosol)
   Genes: unknown gene and (ERR2221339.contigs.RAST.CDS.4812 or ERR2221339.contigs.RAST.CDS.3187 or ERR2221339.contigs.RAST.CDS.105)

124. 3-hydroxyacyl-CoA dehydratase (3-hydroxytetradecanoyl-CoA), EC 4.2.1.17
   (S)-3-Hydroxytetradecanoyl-CoA <=> H2O + trans-Tetradec-2-enoyl-CoA  (cytosol)
   Genes: ERR2221339.contigs.RAST.CDS.3187 or ERR2221339.contigs.RAST.CDS.105

125. 3-hydroxyacyl-CoA dehydrogenase (3-oxohexadecanoyl-CoA), EC 1.1.1.35
   3-oxopalmitoyl-CoA(4-) + H+ + NADH <=> (S)-3-Hydroxyhexadecanoyl-CoA + NAD+  (cytosol)
   Genes: (ERR2221339.contigs.RAST.CDS.3187 or ERR2221339.contigs.RAST.CDS.4812 or ERR2221339.contigs.RAST.CDS.105) and unknown gene

126. 3-hydroxyacyl-CoA dehydratase (3-hydroxyhexadecanoyl-CoA), EC 4.2.1.17
   (S)-3-Hydroxyhexadecanoyl-CoA <=> H2O + trans-Hexadec-2-enoyl-CoA  (cytosol)
   Genes: ERR2221339.contigs.RAST.CDS.3187 or ERR2221339.contigs.RAST.CDS.105

127. 3-hydroxyadipyl-CoA dehydrogenase (NADH), EC 1.1.1.35
   (3S)-3-Hydroxyadipyl-CoA + NAD+ => H+ + NADH + 3-Oxoadipyl-CoA  (cytosol)
   Genes: unknown gene and (ERR2221339.contigs.RAST.CDS.3187 or ERR2221339.contigs.RAST.CDS.4812 or ERR2221339.contigs.RAST.CDS.105)

Genes: ERR2221339.contigs.RAST.CDS.3474, ERR2221339.contigs.RAST.CDS.3472, ERR2221339.contigs.RAST.CDS.3476, ERR2221339.contigs.RAST.CDS.3197, ERR2221339.contigs.RAST.CDS.4496, ERR2221339.contigs.RAST.CDS.3187, ERR2221339.contigs.RAST.CDS.105, ERR2221339.contigs.RAST.CDS.4628, ERR2221339.contigs.RAST.CDS.4812